A KEGG organism pathway
Organism: Vibrio cyclitrophicus (Prokaryotes > Bacteria > other Gammaproteobacteria > Vibrio)
Genes are placed on KEGG's reference pathway by orthology. The organism may not use every step.

Reaction sequence 1:
(1) Acetyl-[acyl-carrier protein] + Malonyl-[acyl-carrier protein] => Acetoacetyl-[acp]. Acetyl-[acyl-carrier protein] + Malonyl-[acyl-carrier protein] <=> Acetoacetyl-[acp] + CO2 + Acyl-carrier protein (R04355, EC 2.3.1.179, 2.3.1.41). Catalysed by 3-oxoacyl-[acyl-carrier-protein] synthase I: fabB (FAZ90_04565), FAZ90_11135; 3-oxoacyl-[acyl-carrier-protein] synthase II: fabF (FAZ90_05145), FAZ90_11150.
(2) Acetoacetyl-[acp] <=> (3R)-3-Hydroxybutanoyl-[acyl-carrier protein]. (3R)-3-Hydroxybutanoyl-[acyl-carrier protein] + NADP+ <=> Acetoacetyl-[acp] + NADPH + H+ (R04533, EC 1.1.1.100). Catalysed by 3-oxoacyl-[acyl-carrier protein] reductase: fabG (FAZ90_05135), FAZ90_06550, fabG (FAZ90_11145).
(3) (3R)-3-Hydroxybutanoyl-[acyl-carrier protein] <=> But-2-enoyl-[acyl-carrier protein]. (3R)-3-Hydroxybutanoyl-[acyl-carrier protein] <=> But-2-enoyl-[acyl-carrier protein] + H2O (R04428, EC 4.2.1.59). Catalysed by 3-hydroxyacyl-[acyl-carrier protein] dehydratase / trans-2-decenoyl-[acyl-carrier protein] isomerase: fabA (FAZ90_07210); 3-hydroxyacyl-[acyl-carrier-protein] dehydratase: fabZ (FAZ90_03885).
(4) But-2-enoyl-[acyl-carrier protein] <=> Butyryl-[acp]. Butyryl-[acp] + NAD+ <=> But-2-enoyl-[acyl-carrier protein] + NADH + H+ (R04429, EC 1.3.1.9). Catalysed by enoyl-[acyl-carrier protein] reductase / trans-2-enoyl-CoA reductase (NAD+): FAZ90_22120, FAZ90_09115.
(5) Butyryl-[acp] + Malonyl-[acyl-carrier protein] => 3-Oxohexanoyl-[acp]. Butyryl-[acp] + Malonyl-[acyl-carrier protein] <=> 3-Oxohexanoyl-[acp] + CO2 + Acyl-carrier protein (R04952, EC 2.3.1.179, 2.3.1.41). Catalysed by 3-oxoacyl-[acyl-carrier-protein] synthase I: fabB, FAZ90_11135; 3-oxoacyl-[acyl-carrier-protein] synthase II: fabF, FAZ90_11150.
(6) 3-Oxohexanoyl-[acp] <=> (3R)-3-Hydroxyhexanoyl-[acyl-carrier protein]. (3R)-3-Hydroxyhexanoyl-[acyl-carrier protein] + NADP+ <=> 3-Oxohexanoyl-[acp] + NADPH + H+ (R04953, EC 1.1.1.100). Catalysed by 3-oxoacyl-[acyl-carrier protein] reductase: fabG, FAZ90_06550.
(7) (3R)-3-Hydroxyhexanoyl-[acyl-carrier protein] <=> trans-Hex-2-enoyl-[acp]. (3R)-3-Hydroxyhexanoyl-[acyl-carrier protein] <=> trans-Hex-2-enoyl-[acp] + H2O (R04954, EC 4.2.1.59). Catalysed by 3-hydroxyacyl-[acyl-carrier protein] dehydratase / trans-2-decenoyl-[acyl-carrier protein] isomerase: fabA; 3-hydroxyacyl-[acyl-carrier-protein] dehydratase: fabZ.
(8) trans-Hex-2-enoyl-[acp] <=> Hexanoyl-[acp]. Hexanoyl-[acp] + NAD+ <=> trans-Hex-2-enoyl-[acp] + NADH + H+ (R04955, EC 1.3.1.9). Catalysed by enoyl-[acyl-carrier protein] reductase / trans-2-enoyl-CoA reductase (NAD+): FAZ90_22120, FAZ90_09115.
(9) Hexanoyl-[acp] + Malonyl-[acyl-carrier protein] => 3-Oxooctanoyl-[acp]. Hexanoyl-[acp] + Malonyl-[acyl-carrier protein] <=> 3-Oxooctanoyl-[acp] + CO2 + Acyl-carrier protein (R04957, EC 2.3.1.179, 2.3.1.41). Catalysed by 3-oxoacyl-[acyl-carrier-protein] synthase I: fabB, FAZ90_11135; 3-oxoacyl-[acyl-carrier-protein] synthase II: fabF, FAZ90_11150.
(10) 3-Oxooctanoyl-[acp] <=> (3R)-3-Hydroxyoctanoyl-[acyl-carrier protein]. (3R)-3-Hydroxyoctanoyl-[acyl-carrier protein] + NADP+ <=> 3-Oxooctanoyl-[acp] + NADPH + H+ (R04536, EC 1.1.1.100). Catalysed by 3-oxoacyl-[acyl-carrier protein] reductase: fabG, FAZ90_06550.
(11) (3R)-3-Hydroxyoctanoyl-[acyl-carrier protein] <=> trans-Oct-2-enoyl-[acp]. (3R)-3-Hydroxyoctanoyl-[acyl-carrier protein] <=> trans-Oct-2-enoyl-[acp] + H2O (R04537, EC 4.2.1.59). Catalysed by 3-hydroxyacyl-[acyl-carrier protein] dehydratase / trans-2-decenoyl-[acyl-carrier protein] isomerase: fabA; 3-hydroxyacyl-[acyl-carrier-protein] dehydratase: fabZ.
(12) trans-Oct-2-enoyl-[acp] <=> Octanoyl-[acp]. Octanoyl-[acp] + NAD+ <=> trans-Oct-2-enoyl-[acp] + NADH + H+ (R04958, EC 1.3.1.9). Catalysed by enoyl-[acyl-carrier protein] reductase / trans-2-enoyl-CoA reductase (NAD+): FAZ90_22120, FAZ90_09115.
(13) Octanoyl-[acp] + Malonyl-[acyl-carrier protein] => 3-Oxodecanoyl-[acp]. Octanoyl-[acp] + Malonyl-[acyl-carrier protein] <=> 3-Oxodecanoyl-[acp] + CO2 + Acyl-carrier protein (R04960, EC 2.3.1.179, 2.3.1.41). Catalysed by 3-oxoacyl-[acyl-carrier-protein] synthase I: fabB, FAZ90_11135; 3-oxoacyl-[acyl-carrier-protein] synthase II: fabF, FAZ90_11150.
(14) 3-Oxodecanoyl-[acp] <=> (3R)-3-Hydroxydecanoyl-[acyl-carrier protein]. (3R)-3-Hydroxydecanoyl-[acyl-carrier protein] + NADP+ <=> 3-Oxodecanoyl-[acp] + NADPH (R04534, EC 1.1.1.100). Catalysed by 3-oxoacyl-[acyl-carrier protein] reductase: fabG, FAZ90_06550.
(15) (3R)-3-Hydroxydecanoyl-[acyl-carrier protein] <=> trans-Dec-2-enoyl-[acp]. (3R)-3-Hydroxydecanoyl-[acyl-carrier protein] <=> trans-Dec-2-enoyl-[acp] + H2O (R04535, EC 4.2.1.59). Catalysed by 3-hydroxyacyl-[acyl-carrier protein] dehydratase / trans-2-decenoyl-[acyl-carrier protein] isomerase: fabA; 3-hydroxyacyl-[acyl-carrier-protein] dehydratase: fabZ.
(16) trans-Dec-2-enoyl-[acp] <=> Decanoyl-[acp]. Decanoyl-[acp] + NAD+ <=> trans-Dec-2-enoyl-[acp] + NADH + H+ (R04961, EC 1.3.1.9). Catalysed by enoyl-[acyl-carrier protein] reductase / trans-2-enoyl-CoA reductase (NAD+): FAZ90_22120, FAZ90_09115.
(17) Decanoyl-[acp] + Malonyl-[acyl-carrier protein] => 3-Oxododecanoyl-[acp]. Decanoyl-[acp] + Malonyl-[acyl-carrier protein] <=> 3-Oxododecanoyl-[acp] + CO2 + Acyl-carrier protein (R04963, EC 2.3.1.179, 2.3.1.41). Catalysed by 3-oxoacyl-[acyl-carrier-protein] synthase I: fabB, FAZ90_11135; 3-oxoacyl-[acyl-carrier-protein] synthase II: fabF, FAZ90_11150.
(18) 3-Oxododecanoyl-[acp] <=> (3R)-3-Hydroxydodecanoyl-[acyl-carrier protein]. (3R)-3-Hydroxydodecanoyl-[acyl-carrier protein] + NADP+ <=> 3-Oxododecanoyl-[acp] + NADPH + H+ (R04964, EC 1.1.1.100). Catalysed by 3-oxoacyl-[acyl-carrier protein] reductase: fabG, FAZ90_06550.
(19) (3R)-3-Hydroxydodecanoyl-[acyl-carrier protein] <=> trans-Dodec-2-enoyl-[acp]. (3R)-3-Hydroxydodecanoyl-[acyl-carrier protein] <=> trans-Dodec-2-enoyl-[acp] + H2O (R04965, EC 4.2.1.59). Catalysed by 3-hydroxyacyl-[acyl-carrier protein] dehydratase / trans-2-decenoyl-[acyl-carrier protein] isomerase: fabA; 3-hydroxyacyl-[acyl-carrier-protein] dehydratase: fabZ.
(20) trans-Dodec-2-enoyl-[acp] <=> Dodecanoyl-[acyl-carrier protein]. Dodecanoyl-[acyl-carrier protein] + NAD+ <=> trans-Dodec-2-enoyl-[acp] + NADH + H+ (R04724, EC 1.3.1.9). Catalysed by enoyl-[acyl-carrier protein] reductase / trans-2-enoyl-CoA reductase (NAD+): FAZ90_22120, FAZ90_09115.
(21) Dodecanoyl-[acyl-carrier protein] + Malonyl-[acyl-carrier protein] => 3-Oxotetradecanoyl-[acp]. Dodecanoyl-[acyl-carrier protein] + Malonyl-[acyl-carrier protein] <=> 3-Oxotetradecanoyl-[acp] + CO2 + Acyl-carrier protein (R04726, EC 2.3.1.179, 2.3.1.41). Catalysed by 3-oxoacyl-[acyl-carrier-protein] synthase I: fabB, FAZ90_11135; 3-oxoacyl-[acyl-carrier-protein] synthase II: fabF, FAZ90_11150.
(22) 3-Oxotetradecanoyl-[acp] <=> (3R)-3-Hydroxytetradecanoyl-[acyl-carrier protein]. (3R)-3-Hydroxytetradecanoyl-[acyl-carrier protein] + NADP+ <=> 3-Oxotetradecanoyl-[acp] + NADPH + H+ (R04566, EC 1.1.1.100). Catalysed by 3-oxoacyl-[acyl-carrier protein] reductase: fabG, FAZ90_06550.
(23) (3R)-3-Hydroxytetradecanoyl-[acyl-carrier protein] <=> trans-Tetradec-2-enoyl-[acp]. (3R)-3-Hydroxytetradecanoyl-[acyl-carrier protein] <=> trans-Tetradec-2-enoyl-[acp] + H2O (R04568, EC 4.2.1.59). Catalysed by 3-hydroxyacyl-[acyl-carrier protein] dehydratase / trans-2-decenoyl-[acyl-carrier protein] isomerase: fabA; 3-hydroxyacyl-[acyl-carrier-protein] dehydratase: fabZ.
(24) trans-Tetradec-2-enoyl-[acp] <=> Tetradecanoyl-[acp]. Tetradecanoyl-[acp] + NAD+ <=> trans-Tetradec-2-enoyl-[acp] + NADH + H+ (R04966, EC 1.3.1.9). Catalysed by enoyl-[acyl-carrier protein] reductase / trans-2-enoyl-CoA reductase (NAD+): FAZ90_22120, FAZ90_09115.
(25) Tetradecanoyl-[acp] + Malonyl-[acyl-carrier protein] => 3-Oxohexadecanoyl-[acp]. Tetradecanoyl-[acp] + Malonyl-[acyl-carrier protein] <=> 3-Oxohexadecanoyl-[acp] + CO2 + Acyl-carrier protein (R04968, EC 2.3.1.179, 2.3.1.41). Catalysed by 3-oxoacyl-[acyl-carrier-protein] synthase I: fabB, FAZ90_11135; 3-oxoacyl-[acyl-carrier-protein] synthase II: fabF, FAZ90_11150.
(26) 3-Oxohexadecanoyl-[acp] <=> (3R)-3-Hydroxypalmitoyl-[acyl-carrier protein]. (3R)-3-Hydroxypalmitoyl-[acyl-carrier protein] + NADP+ <=> 3-Oxohexadecanoyl-[acp] + NADPH + H+ (R04543, EC 1.1.1.100). Catalysed by 3-oxoacyl-[acyl-carrier protein] reductase: fabG, FAZ90_06550.
(27) (3R)-3-Hydroxypalmitoyl-[acyl-carrier protein] <=> trans-Hexadec-2-enoyl-[acp]. (3R)-3-Hydroxypalmitoyl-[acyl-carrier protein] <=> trans-Hexadec-2-enoyl-[acp] + H2O (R04544, EC 4.2.1.59). Catalysed by 3-hydroxyacyl-[acyl-carrier protein] dehydratase / trans-2-decenoyl-[acyl-carrier protein] isomerase: fabA; 3-hydroxyacyl-[acyl-carrier-protein] dehydratase: fabZ.
(28) trans-Hexadec-2-enoyl-[acp] <=> Hexadecanoyl-[acp]. Hexadecanoyl-[acp] + NAD+ <=> trans-Hexadec-2-enoyl-[acp] + NADH + H+ (R04969, EC 1.3.1.9). Catalysed by enoyl-[acyl-carrier protein] reductase / trans-2-enoyl-CoA reductase (NAD+): FAZ90_22120, FAZ90_09115.

Reaction sequence 2 (genes listed for only part of it):
(1) Acetyl-CoA <=> Malonyl-CoA. ATP + Acetyl-CoA + HCO3- <=> ADP + Orthophosphate + Malonyl-CoA (R00742, EC 6.4.1.2). Catalysed by acetyl-CoA carboxylase, biotin carboxylase subunit: accC (FAZ90_00910); acetyl-CoA carboxylase carboxyl transferase subunit alpha: accA (FAZ90_03910); acetyl-CoA carboxylase carboxyl transferase subunit beta: FAZ90_04600; acetyl-CoA carboxylase biotin carboxyl carrier protein: FAZ90_00915.
(2) Malonyl-CoA => Malonyl-[acyl-carrier protein]. Malonyl-CoA + Acyl-carrier protein <=> CoA + Malonyl-[acyl-carrier protein] (R01626, EC 2.3.1.39). Catalysed by [acyl-carrier-protein] S-malonyltransferase: fabD (FAZ90_05130).
(3) From the substrate of step 1: Acetyl-CoA => Acetyl-[acyl-carrier protein]. Reaction R01624. No gene is listed for this step.
(4) Acetyl-[acyl-carrier protein] + Malonyl-[acyl-carrier protein] => Acetoacetyl-[acp]. Reaction R04355 (fabB, FAZ90_11135, fabF, FAZ90_11150), as in step 1 of reaction sequence 1.
Alternative to steps 3-4: Acetyl-CoA + Malonyl-[acyl-carrier protein] => Acetoacetyl-[acp]. Acetyl-CoA + Malonyl-[acyl-carrier protein] <=> Acetoacetyl-[acp] + CoA + CO2 (R10707, EC 2.3.1.180). Catalysed by 3-oxoacyl-[acyl-carrier-protein] synthase III: FAZ90_05125, FAZ90_21870.

Further reactions:
Hexadecanoic acid => Palmitoyl-CoA. ATP + Hexadecanoic acid + CoA <=> AMP + Palmitoyl-CoA + Diphosphate (R01280, EC 6.2.1.3). Catalysed by long-chain-fatty-acid---CoA ligase: fadD (FAZ90_04475), FAZ90_21855, FAZ90_12985, FAZ90_03290.
Acyl-[acyl-carrier protein] + Malonyl-[acyl-carrier protein] => 3-Oxoacyl-[acyl-carrier protein]. Acyl-[acyl-carrier protein] + Malonyl-[acyl-carrier protein] <=> 3-Oxoacyl-[acyl-carrier protein] + CO2 + Acyl-carrier protein (R02768, EC 2.3.1.179, 2.3.1.41). Catalysed by 3-oxoacyl-[acyl-carrier-protein] synthase I: fabB, FAZ90_11135; 3-oxoacyl-[acyl-carrier-protein] synthase II: fabF, FAZ90_11150.
3-Oxoacyl-[acyl-carrier protein] <=> (3R)-3-Hydroxyacyl-[acyl-carrier protein]. (3R)-3-Hydroxyacyl-[acyl-carrier protein] + NADP+ <=> 3-Oxoacyl-[acyl-carrier protein] + NADPH + H+ (R02767, EC 1.1.1.100). Catalysed by 3-oxoacyl-[acyl-carrier protein] reductase: fabG, FAZ90_06550.
(3R)-3-Hydroxyacyl-[acyl-carrier protein] <=> trans-2,3-Dehydroacyl-[acyl-carrier protein]. (3R)-3-Hydroxyacyl-[acyl-carrier protein] <=> trans-2,3-Dehydroacyl-[acyl-carrier protein] + H2O (R10208, EC 4.2.1.59). Catalysed by 3-hydroxyacyl-[acyl-carrier protein] dehydratase / trans-2-decenoyl-[acyl-carrier protein] isomerase: fabA; 3-hydroxyacyl-[acyl-carrier-protein] dehydratase: fabZ.
trans-2,3-Dehydroacyl-[acyl-carrier protein] <=> Acyl-[acyl-carrier protein]. Acyl-[acyl-carrier protein] + NAD+ <=> trans-2,3-Dehydroacyl-[acyl-carrier protein] + NADH + H+ (R01403, EC 1.3.1.9). Catalysed by enoyl-[acyl-carrier protein] reductase / trans-2-enoyl-CoA reductase (NAD+): FAZ90_22120, FAZ90_09115.
Hexadecanoyl-[acp] + Malonyl-[acyl-carrier protein] => 3-Oxostearoyl-[acp]. Hexadecanoyl-[acp] + Malonyl-[acyl-carrier protein] <=> 3-Oxostearoyl-[acp] + Acyl-carrier protein + CO2 (R07762, EC 2.3.1.179, 2.3.1.41). Catalysed by 3-oxoacyl-[acyl-carrier-protein] synthase I: fabB, FAZ90_11135; 3-oxoacyl-[acyl-carrier-protein] synthase II: fabF, FAZ90_11150.
3-Oxostearoyl-[acp] <=> (3R)-3-Hydroxyoctadecanoyl-[acyl-carrier protein]. 3-Oxostearoyl-[acp] + NADPH + H+ <=> (3R)-3-Hydroxyoctadecanoyl-[acyl-carrier protein] + NADP+ (R07763, EC 1.1.1.100). Catalysed by 3-oxoacyl-[acyl-carrier protein] reductase: fabG, FAZ90_06550.
(3R)-3-Hydroxyoctadecanoyl-[acyl-carrier protein] <=> (2E)-Octadecenoyl-[acp]. (3R)-3-Hydroxyoctadecanoyl-[acyl-carrier protein] <=> (2E)-Octadecenoyl-[acp] + H2O (R07764, EC 2.3.1.-, 4.2.1.-). Catalysed by 3-hydroxyacyl-[acyl-carrier-protein] dehydratase: fabZ.
trans-Dec-2-enoyl-[acp] <=> cis-Dec-3-enoyl-[acp] (R07639, EC 5.3.3.14). Catalysed by 3-hydroxyacyl-[acyl-carrier protein] dehydratase / trans-2-decenoyl-[acyl-carrier protein] isomerase: fabA.
Long-chain fatty acid => Long-chain acyl-CoA. ATP + Long-chain fatty acid + CoA <=> AMP + Diphosphate + Long-chain acyl-CoA (R00390, EC 6.2.1.3). Catalysed by long-chain-fatty-acid---CoA ligase: fadD, FAZ90_21855, FAZ90_12985, FAZ90_03290.

Compounds on the reference map, across all species:
Acetyl-CoA; Malonyl-CoA; Palmitoyl-CoA; Acyl-[acyl-carrier protein]; Acyl-carrier protein; Hexadecanoic acid; Malonate; Long-chain fatty acid; 3-Oxoacyl-[acyl-carrier protein]; trans-2,3-Dehydroacyl-[acyl-carrier protein]; (9Z)-Octadecenoic acid; Oleoyl-[acyl-carrier protein]; Malonyl-[acyl-carrier protein]; (3R)-3-Hydroxyacyl-[acyl-carrier protein]; Octadecanoic acid; Decanoic acid; Dodecanoic acid; Long-chain acyl-CoA; Acetyl-[acyl-carrier protein]; Octadecanoyl-[acyl-carrier protein]; cis-Dec-3-enoyl-[acp]; But-2-enoyl-[acyl-carrier protein]; (3R)-3-Hydroxybutanoyl-[acyl-carrier protein]; (3R)-3-Hydroxydecanoyl-[acyl-carrier protein]; (3R)-3-Hydroxyoctanoyl-[acyl-carrier protein]; (3R)-3-Hydroxypalmitoyl-[acyl-carrier protein]; (3R)-3-Hydroxytetradecanoyl-[acyl-carrier protein]; Dodecanoyl-[acyl-carrier protein]; Acetoacetyl-[acp]; Butyryl-[acp]; 3-Oxohexanoyl-[acp]; (3R)-3-Hydroxyhexanoyl-[acyl-carrier protein]; trans-Hex-2-enoyl-[acp]; Hexanoyl-[acp]; 3-Oxooctanoyl-[acp]; trans-Oct-2-enoyl-[acp]; Octanoyl-[acp]; 3-Oxodecanoyl-[acp]; trans-Dec-2-enoyl-[acp]; Decanoyl-[acp]; 3-Oxododecanoyl-[acp]; (3R)-3-Hydroxydodecanoyl-[acyl-carrier protein]; trans-Dodec-2-enoyl-[acp]; 3-Oxotetradecanoyl-[acp]; trans-Tetradec-2-enoyl-[acp]; Tetradecanoyl-[acp]; 3-Oxohexadecanoyl-[acp]; trans-Hexadec-2-enoyl-[acp]; Hexadecanoyl-[acp]; Octanoic acid; Tetradecanoic acid; (9Z)-Hexadecenoic acid; 3-Oxostearoyl-[acp]; (3R)-3-Hydroxyoctadecanoyl-[acyl-carrier protein]; (2E)-Octadecenoyl-[acp]; Hexadecenoyl-[acyl-carrier protein]; Long-chain acyl-[acyl-carrier protein]; n-7 Unsaturated acyl-[acyl-carrier protein]

Name of this pathway: Fatty acid biosynthesis - Vibrio cyclitrophicus
KEGG pathway vcc00061
Class: Metabolism > Lipid metabolism

Modules complete in this genome:
beta-Oxidation, acyl-CoA synthesis (M00086)
Fatty acid biosynthesis, initiation (M00082)
Fatty acid biosynthesis, elongation (M00083)

Related pathways:
Citrate cycle (TCA cycle); Fatty acid degradation; beta-Alanine metabolism; Glycerolipid metabolism; Glycerophospholipid metabolism; Pyruvate metabolism; Lipoic acid metabolism
